Organism: Aromatoleum aromaticum EbN1, genome GCF_000025965.1 (Betaproteobacteria); 2 of 37 orthologous groups of one pathway present.

- FlgN, Flagellar biosynthesis/type III secretory pathway chaperone FlgN (COG3418): EBN1_RS12765 (WP_049780273.1, 114 aa)
- MltE, Lytic murein transglycosylase or regulatory protein (may contain LysM/invasin domain), includes type III secretion system proteins IagB/IpgF/YsaH (COG0741): EBN1_RS00135 (WP_011235879.1, 318 aa), EBN1_RS02640 (WP_041645576.1, 215 aa), EBN1_RS09495 (WP_011237730.1, 644 aa), EBN1_RS11360 (WP_011238102.1, 240 aa), EBN1_RS18695 (WP_011239547.1, 178 aa), EBN1_RS21050 (WP_041647906.1, 143 aa)
Not found in this genome: LcrH (COG6021), LcrQ (COG6030), SctA (COG6009), SctB (COG6010), SctD (COG6011), SctE (COG5613), SctF (COG6012), SctG (COG3126), SctI (COG6013), SctJ (COG4669), SctK (COG6014), SctL (COG1317), SctN (COG1157), SctO (COG6015), SctP (COG6016), SctQ (COG1886), SctR (COG4790), SctS (COG4794), SctT (COG4791), SctU (COG4792), SctV (COG4789), SctW (COG6017), SycN (COG6023), TyeA (COG6024), YlqH (COG2257), YopE (COG6025), YopH (COG5599), YopM (COG4886), YopP (COG6026), YopR (COG6028), YopT (COG6029), YscB (COG6020), YscE (COG6019), YscG (COG6018), YscX (COG6022)

Pathway or system: Type III secretion system.
